Organism: Arabidopsis thaliana
Source: MapMan bin assignment (PLAZA 5.0)

Subgroup 1 (44):
- CDL1 (Protein kinase superfamily protein)
- AT1G07870 (Protein kinase superfamily protein)
- ASG5 (Protein kinase superfamily protein)
- AT5G03320 (Protein kinase superfamily protein)
- AT5G01020 (Protein kinase superfamily protein)
- AT5G35580 (Protein kinase superfamily protein)
- AT4G17660 (Protein kinase superfamily protein)
- AT5G56460 (Protein kinase superfamily protein)
- AT3G02810 (Protein kinase superfamily protein)
- AT1G72540 (Protein kinase superfamily protein)
- AT2G39110 (Protein kinase superfamily protein)
- NAK (Protein kinase superfamily protein)
- AT5G15080 (Protein kinase superfamily protein)
- AT3G28690 (Protein kinase superfamily protein)
- AT1G61860 (Protein kinase superfamily protein)
- Kin3 (Protein kinase superfamily protein)
- AT3G24790 (Protein kinase superfamily protein)
- AT3G09830 (Protein kinase superfamily protein)
- AT5G18610 (Protein kinase superfamily protein)
- AT2G28940 (Protein kinase superfamily protein)
- AT5G47070 (Protein kinase superfamily protein)
- APK2B (protein kinase 2B)
- PBS1 (Protein kinase superfamily protein)
- PK1B (protein kinase 1B)
- APK1A (Protein kinase superfamily protein)
- PBL1 (PBS1-like 1)
- AT3G07070 (Protein kinase superfamily protein)
- AT4G13190 (Protein kinase superfamily protein)
- APK2A (protein kinase 2A)
- CST (Protein kinase superfamily protein)
- BIK1 (botrytis-induced kinase1)
- AT2G28590 (Protein kinase superfamily protein)
- AT1G76370 (Protein kinase superfamily protein)
- AT1G76360 (Protein kinase superfamily protein)
- AT5G16500 (Protein kinase superfamily protein)
- AT1G61590 (Protein kinase superfamily protein)
- AT2G07180 (Protein kinase superfamily protein)
- AT3G01300 (Protein kinase superfamily protein)
- RIPK (Protein kinase superfamily protein)
- AT1G74490 (Protein kinase superfamily protein)
- ARSK1 (root-specific kinase 1)
- AT3G20530 (Protein kinase superfamily protein)
- AT1G69790 (Protein kinase superfamily protein)
- CDG1 (Protein kinase superfamily protein)

Subgroup 2 (1):
- AT1G24030 (Protein kinase superfamily protein)

MapMan bin: Protein modification > phosphorylation > TKL protein kinase superfamily > RLCK-VII receptor-like protein kinase families
Identifier: 18.4.1.37
Parent bin: Protein modification > phosphorylation > TKL protein kinase superfamily
Child terms with annotated genes: Protein modification > phosphorylation > TKL protein kinase superfamily > RLCK-VII receptor-like protein kinase families > receptor-like protein kinase (RLCK-VIIa) (44); Protein modification > phosphorylation > TKL protein kinase superfamily > RLCK-VII receptor-like protein kinase families > receptor-like protein kinase (RLCK-VIIb) (1)
